Metabolic network seed_Seed198094_1 of Bacillus anthracis: one group of reactions.

- 2,3,4,5-Tetrahydrodipicolinate:NADP+ oxidoreductase (rxn02929): NADP(+) + (S)-2,3,4,5-tetrahydrodipicolinate <=> NADPH + H(+) + (S)-2,3-dihydrodipicolinate [cytoplasm]. Genes: peg.1433
- 2'-Deoxyadenosine 5'-diphosphate:oxidized-thioredoxin 2'-oxidoreductase (rxn05231): ADP + Thioredoxin => trdox + dADP + H2O [cytoplasm]. Genes: peg.1255 and peg.1256 and peg.1258 and peg.5395
- 2'-Deoxyguanosine 5'-diphosphate:oxidized-thioredoxin 2'-oxidoreductase (rxn05233): GDP + Thioredoxin => dGDP + trdox + H2O [cytoplasm]. Genes: peg.1255 and peg.1256 and peg.1258 and peg.5395
- 2'-Deoxycytidine diphosphate:oxidized-thioredoxin 2'-oxidoreductase (rxn06076): CDP + Thioredoxin => dCDP + trdox + H2O [cytoplasm]. Genes: peg.1255 and peg.1256 and peg.1258 and peg.5395
- 2'-Deoxyuridine 5'-diphosphate:oxidized-thioredoxin 2'-oxidoreductase (rxn06075): UDP + Thioredoxin => dUDP + trdox + H2O [cytoplasm]. Genes: peg.1255 and peg.1256 and peg.1258 and peg.5395
- 2'-Deoxyadenosine 5'-triphosphate:oxydized-thioredoxin 2'-oxidoreductase (rxn05232): ATP + Thioredoxin => dATP + trdox + H2O [cytoplasm]. Genes: peg.3355
- 2'-Deoxyguanosine 5'-triphosphate:oxydized-thioredoxin 2'-oxidoreductase (rxn05234): GTP + Thioredoxin => dGTP + trdox + H2O [cytoplasm]. Genes: peg.3355
- 2'-Deoxyuridine 5'-triphosphate:oxydized-thioredoxin 2'-oxidoreductase (rxn05235): CTP + Thioredoxin => dCTP + trdox + H2O [cytoplasm]. Genes: peg.3355
- 2'-Deoxyuridine 5'-triphosphate:oxydized-thioredoxin 2'-oxidoreductase (rxn05236): UTP + Thioredoxin => dUTP + trdox + H2O [cytoplasm]. Genes: peg.3355
- isopentenyl-diphosphate:NAD(P)+ oxidoreductase (rxn04113): (2E)-4-hydroxy-3-methylbut-2-enyl diphosphate + NADPH + H(+) => NADP(+) + isopentenyl diphosphate + H2O [cytoplasm]. Genes: peg.4163
- isopentenyl-diphosphate:NAD+ oxidoreductase (rxn08756): NADH + (2E)-4-hydroxy-3-methylbut-2-enyl diphosphate + H(+) => NAD(+) + isopentenyl diphosphate + H2O [cytoplasm]. Genes: peg.4163
- R08210 (rxn08352): NADH + (2E)-4-hydroxy-3-methylbut-2-enyl diphosphate + H(+) => dimethylallyl diphosphate + NAD(+) + H2O [cytoplasm]. Genes: peg.4163
- dimethyallyl diphosphate:NADP+ oxidoreductase (rxn04996): (2E)-4-hydroxy-3-methylbut-2-enyl diphosphate + NADPH + H(+) => dimethylallyl diphosphate + NADP(+) + H2O [cytoplasm]. Genes: peg.4163
- Formate:NAD+ oxidoreductase (rxn00371): NAD(+) + formate => NADH + CO2 [cytoplasm]. Genes: peg.3324 or peg.3327 or (peg.550 and peg.551)

Group: Oxidoreductases: acting on CH or CH2 groups (EC 1.17)
